Glycine, serine, alanine, and threonine metabolism in Paenarthrobacter aurescens TC1
Subsystem of EMBL GEMs Paenarthrobacter aurescens TC1, a genome-scale metabolic model of Paenarthrobacter aurescens TC1. It holds 4 reactions and 4 genes.
The model file names no subsystems; reactions are grouped by the subsystem or pathway that their identifiers have in BiGG, VMH, KEGG or MetaCyc, so a group may be only a fragment of its pathway.

- L-2-Amino-3-oxobutanoate + CoA => Acetyl-CoA + Glycine in the cytosol. Glycine C acetyltransferase  irreversible (EC 2.3.1.37), encoded by WP_011774181.1.
- L-Homoserine + NAD+ <=> L-Aspartate 4-semialdehyde + H+ + NADH in the cytosol. HSDx (EC 1.1.1.3), encoded by WP_011775274.1.
- L-Allo-threonine => Acetaldehyde + Glycine in the cytosol. L-allo-Threonine Aldolase (EC 4.1.2.5), encoded by WP_011774605.1 or WP_043471128.1.
- L-Threonine => Acetaldehyde + Glycine in the cytosol. Threonine aldolase (EC 4.1.2.5), encoded by WP_011774605.1 or WP_043471128.1.

Genes: WP_011774181.1, WP_011775274.1, WP_011774605.1, WP_043471128.1